RNA biosynthesis > transcriptional regulation > bZIP  transcription factor superfamily > transcription factor (bZIP)
Capsicum annuum, MapMan bin assignment (PLAZA 5.0)

Identifier: 15.5.4.1
Parent bin: RNA biosynthesis > transcriptional regulation > bZIP  transcription factor superfamily

Genes assigned to this bin (51):
- CAN.G1343.5
- CAN.G1041.34
- CAN.G24.12
- CAN.G1544.2
- CAN.G1076.3
- CAN.G358.35
- CAN.G317.1
- CAN.G1030.9
- CAN.G397.46
- CAN.G960.76
- CAN.G569.64
- CAN.G128.130
- CAN.G777.13
- CAN.G675.1
- CAN.G940.2
- CAN.G959.45
- CAN.G545.4
- CAN.G1543.10
- CAN.G1330.24
- CAN.G136.21
- CAN.G134.98
- CAN.G1280.27
- CAN.G143.42
- CAN.G890.4
- CAN.G588.80
- CAN.G568.5
- CAN.G497.38
- CAN.G986.51
- CAN.G1239.10
- CAN.G358.125
- CAN.G137.28
- CAN.G184.9
- CAN.G73.5
- CAN.G1329.1
- CAN.G397.17
- CAN.G798.33
- CAN.G544.4
- CAN.G1271.7
- CAN.G162.26
- CAN.G714.8
- CAN.G53.41
- CAN.G851.45
- CAN.G175.6
- CAN.G1095.11
- CAN.G773.31
- CAN.G251.10
- CAN.G318.5
- CAN.G16.11
- CAN.G225.18
- CAN.G56.19
- CAN.G62.51
